Organism: Ardeotis kori. Proteins placed by automatic annotation (unreviewed entries).

Member: tRNA 4-demethylwyosine synthase (AdoMet-dependent) (EC 4.1.3.44). Genes: Tyw1 (ARDKOR_R08535, A0A7K8L3F8)
  N(1)-methylguanosine(37) in tRNA(Phe) + pyruvate + S-adenosyl-L-methionine = 4-demethylwyosine(37) in tRNA(Phe) + 5'-deoxyadenosine + L-methionine + CO2 + H2O [RHEA:36347]
Member: tRNA(Phe) 7-[(3-amino-3-carboxypropyl)-4-demethylwyosine(37)-N(4)]-methyltransferase (EC 2.1.1.282). Genes: Tyw3 (ARDKOR_R06603, A0A7K8L7K2)
  4-demethyl-7-[(3S)-3-amino-3-carboxypropyl]wyosine(37) in tRNA(Phe) + S-adenosyl-L-methionine = 7-[(3S)-3-amino-3-carboxypropyl]wyosine(37) in tRNA(Phe) + S-adenosyl-L-homocysteine + H(+) [RHEA:36635]
Member: tRNA(Phe) {7-[3-amino-3-(methoxycarbonyl)propyl]wyosine(37)-N}-methoxycarbonyltransferase (EC 2.3.1.231); tRNA(Phe) [7-(3-amino-3-carboxypropyl)wyosine(37)-O]-methyltransferase (EC 2.1.1.290). Genes: Lcmt2 (ARDKOR_R11392, A0A7K8LM71)
  7-[(3S)-(3-amino-3-methoxycarbonyl)propyl]wyosine(37) in tRNA(Phe) + S-adenosyl-L-methionine + CO2 = wybutosine(37) in tRNA(Phe) + S-adenosyl-L-homocysteine + 2 H(+) [RHEA:37119]
  7-[(3S)-3-amino-3-carboxypropyl]wyosine(37) in tRNA(Phe) + S-adenosyl-L-methionine = 7-[(3S)-(3-amino-3-methoxycarbonyl)propyl]wyosine(37) in tRNA(Phe) + S-adenosyl-L-homocysteine [RHEA:36903]

Pathway: wybutosine-tRNA(Phe) biosynthesis (trna modification) in Ardeotis kori.
